Coenzyme metabolism > tetrahydrofolate metabolism > p-aminobenzoate biosynthesis > aminodeoxychorismate lyase
Brassica napus, MapMan bin assignment (PLAZA 5.0)

Identifier: 7.5.1.2
Parent bin: Coenzyme metabolism > tetrahydrofolate metabolism > p-aminobenzoate biosynthesis

Genes assigned to this bin (3):
- A03p12510
- C03p14720
- C03p14730
